A KEGG organism pathway
Organism: Sinorhizobium garamanticum (Prokaryotes > Bacteria > Alphaproteobacteria > Sinorhizobium)
The steps and any description are KEGG's general ones. This genome's genes are matched to them by orthology.

## Reaction sequence 1
1) Pyruvate => (S)-2-Acetolactate. (S)-2-Acetolactate + CO2 <=> 2 Pyruvate (R00226, EC 2.2.1.6). Catalysed by acetolactate synthase I/II/III large subunit: PZN02_000651, PZN02_002478, PZN02_002590; acetolactate synthase I/III small subunit: ilvN (PZN02_002591).
2) (S)-2-Acetolactate <=> 3-Hydroxy-3-methyl-2-oxobutanoic acid (R05071, EC 1.1.1.86). Catalysed by ketol-acid reductoisomerase: ilvC (PZN02_002652).
3) 3-Hydroxy-3-methyl-2-oxobutanoic acid <=> (R)-2,3-Dihydroxy-3-methylbutanoate. (R)-2,3-Dihydroxy-3-methylbutanoate + NADP+ <=> 3-Hydroxy-3-methyl-2-oxobutanoic acid + NADPH + H+ (R04440, EC 1.1.1.86). Catalysed by ketol-acid reductoisomerase: ilvC.
* Alternative to steps 2-3: (S)-2-Acetolactate => (R)-2,3-Dihydroxy-3-methylbutanoate. (R)-2,3-Dihydroxy-3-methylbutanoate + NADP+ <=> (S)-2-Acetolactate + NADPH + H+ (R04439, EC 1.1.1.86). Catalysed by ketol-acid reductoisomerase: ilvC.
4) (R)-2,3-Dihydroxy-3-methylbutanoate => 3-Methyl-2-oxobutanoic acid. (R)-2,3-Dihydroxy-3-methylbutanoate <=> 3-Methyl-2-oxobutanoic acid + H2O (R04441, EC 4.2.1.9). Catalysed by dihydroxy-acid dehydratase: ilvD (PZN02_001728).
5) 3-Methyl-2-oxobutanoic acid => L-Valine. L-Valine + 2-Oxoglutarate <=> 3-Methyl-2-oxobutanoic acid + L-Glutamate (R01214, EC 2.6.1.42). Catalysed by branched-chain amino acid aminotransferase: PZN02_000155, PZN02_002365.
6) New starting compound: 2-Oxobutanoate => (S)-2-Aceto-2-hydroxybutanoate. Pyruvate + 2-Oxobutanoate <=> (S)-2-Aceto-2-hydroxybutanoate + CO2 (R08648, EC 2.2.1.6). Catalysed by acetolactate synthase I/II/III large subunit: PZN02_000651, PZN02_002478, PZN02_002590; acetolactate synthase I/III small subunit: ilvN.
7) (S)-2-Aceto-2-hydroxybutanoate <=> (R)-3-Hydroxy-3-methyl-2-oxopentanoate (R05069, EC 1.1.1.86). Catalysed by ketol-acid reductoisomerase: ilvC.
8) (R)-3-Hydroxy-3-methyl-2-oxopentanoate <=> (R)-2,3-Dihydroxy-3-methylpentanoate. (R)-2,3-Dihydroxy-3-methylpentanoate + NADP+ <=> (R)-3-Hydroxy-3-methyl-2-oxopentanoate + NADPH + H+ (R05068, EC 1.1.1.86). Catalysed by ketol-acid reductoisomerase: ilvC.
9) (R)-2,3-Dihydroxy-3-methylpentanoate => (S)-3-Methyl-2-oxopentanoic acid. (R)-2,3-Dihydroxy-3-methylpentanoate <=> (S)-3-Methyl-2-oxopentanoic acid + H2O (R05070, EC 4.2.1.9). Catalysed by dihydroxy-acid dehydratase: ilvD.
10) (S)-3-Methyl-2-oxopentanoic acid => L-Isoleucine. L-Isoleucine + 2-Oxoglutarate <=> (S)-3-Methyl-2-oxopentanoic acid + L-Glutamate (R02199, EC 2.6.1.42). Catalysed by branched-chain amino acid aminotransferase: PZN02_000155, PZN02_002365.

## Reaction sequence 2
1) 3-Methyl-2-oxobutanoic acid + Acetyl-CoA => alpha-Isopropylmalate. alpha-Isopropylmalate + CoA <=> Acetyl-CoA + 3-Methyl-2-oxobutanoic acid + H2O (R01213, EC 2.3.3.13). Catalysed by 2-isopropylmalate synthase: cimA (PZN02_000013), leuA (PZN02_002318).
2) alpha-Isopropylmalate <=> (2R,3S)-3-Isopropylmalate. alpha-Isopropylmalate <=> 2-Isopropylmaleate + H2O (R03968, EC 4.2.1.33). Catalysed by 3-isopropylmalate/(R)-2-methylmalate dehydratase large subunit: leuC (PZN02_001384); 3-isopropylmalate/(R)-2-methylmalate dehydratase small subunit: leuD (PZN02_001399). Then: (2R,3S)-3-Isopropylmalate <=> 2-Isopropylmaleate + H2O (R04001, EC 4.2.1.33). Catalysed by 3-isopropylmalate/(R)-2-methylmalate dehydratase large subunit: leuC; 3-isopropylmalate/(R)-2-methylmalate dehydratase small subunit: leuD.
3) (2R,3S)-3-Isopropylmalate => 4-Methyl-2-oxopentanoate. (2R,3S)-3-Isopropylmalate + NAD+ <=> (2S)-2-Isopropyl-3-oxosuccinate + NADH + H+ (R04426, EC 1.1.1.85). Catalysed by 3-isopropylmalate dehydrogenase: leuB (PZN02_001280). Then: 4-Methyl-2-oxopentanoate + CO2 <=> (2S)-2-Isopropyl-3-oxosuccinate (R01652). Non-enzymatic.

## Reaction sequence 3 (genes listed for only part of it)
1) Pyruvate => (R)-2-Methylmalate. Reaction R07399. No gene is listed for this step.
2) (R)-2-Methylmalate => 2-Methylmaleate. (R)-2-Methylmalate <=> 2-Methylmaleate + H2O (R03896, EC 4.2.1.35). Catalysed by 3-isopropylmalate/(R)-2-methylmalate dehydratase large subunit: leuC; 3-isopropylmalate/(R)-2-methylmalate dehydratase small subunit: leuD.
3) 2-Methylmaleate => D-erythro-3-Methylmalate. 2-Methylmaleate + H2O <=> D-erythro-3-Methylmalate (R03898, EC 4.2.1.35). Catalysed by 3-isopropylmalate/(R)-2-methylmalate dehydratase large subunit: leuC; 3-isopropylmalate/(R)-2-methylmalate dehydratase small subunit: leuD.
4) D-erythro-3-Methylmalate => 2-Oxobutanoate. 2-Oxobutanoate + CO2 + NADH + H+ <=> D-erythro-3-Methylmalate + NAD+ (R00994, EC 1.1.1.85). Catalysed by 3-isopropylmalate dehydrogenase: leuB.

## Further reactions
* L-Threonine => 2-Oxobutanoate. L-Threonine <=> 2-Oxobutanoate + Ammonia (R00996, EC 4.3.1.19). Catalysed by threonine dehydratase: PZN02_000880, PZN02_002848, ilvA (PZN02_003454), eutB (PZN02_004775).
* L-Leucine <=> 4-Methyl-2-oxopentanoate. L-Leucine + 2-Oxoglutarate <=> 4-Methyl-2-oxopentanoate + L-Glutamate (R01090, EC 2.6.1.42). Catalysed by branched-chain amino acid aminotransferase: PZN02_000155, PZN02_002365.

This pathway is Valine, leucine and isoleucine biosynthesis - Sinorhizobium garamanticum.
KEGG pathway egi00290
Class: Metabolism > Amino acid metabolism

## Modules complete in this genome
* Valine/isoleucine biosynthesis, pyruvate => valine / 2-oxobutanoate => isoleucine (M00019)
* Isoleucine biosynthesis, threonine => 2-oxobutanoate => isoleucine (M00570)
* Leucine biosynthesis, 2-oxoisovalerate => 2-oxoisocaproate (M00432)
